Entner-Doudoroff pathway in Nocardioides gansuensis

Class: Carbohydrate metabolism. Proteins placed by automatic annotation (unreviewed entries).

Member: phosphogluconate dehydratase (EC 4.2.1.12). Genes: edd (DDE18_12580, A0A2T8F9F3)
  6-phospho-D-gluconate = 2-dehydro-3-deoxy-6-phospho-D-gluconate + H2O [RHEA:17277]
